Organism: Ceratophyllum demersum
Source: MapMan bin assignment (PLAZA 5.0)

VAMP7-group component (9):
CDE01G0239 CDE02G0302 CDE02G1087 CDE02G2171 CDE02G2870 CDE05G2115 CDE07G0876 CDE08G1074 CDE11G1105

YKT6-group component (2):
CDE05G2640, CDE11G0734

SEC22-group component (1):
CDE05G2396

MapMan bin: Vesicle trafficking > post-Golgi trafficking > target membrane fusion > membrane fusion complexes > R-type SNARE longin components
Identifier: 22.3.5.1.5
Parent bin: Vesicle trafficking > post-Golgi trafficking > target membrane fusion > membrane fusion complexes
Child terms with annotated genes: Vesicle trafficking > post-Golgi trafficking > target membrane fusion > membrane fusion complexes > R-type SNARE longin components > VAMP7-group component (9); Vesicle trafficking > post-Golgi trafficking > target membrane fusion > membrane fusion complexes > R-type SNARE longin components > YKT6-group component (2); Vesicle trafficking > post-Golgi trafficking > target membrane fusion > membrane fusion complexes > R-type SNARE longin components > SEC22-group component (1)
